EIF5A hypusination in Anopheles dirus

Class: Protein modification. Proteins placed by automatic annotation (unreviewed entries).

Member: deoxyhypusine monooxygenase (EC 1.14.99.29). Genes: ADIR003152 (A0A182N681)
  [eIF5A protein]-deoxyhypusine + AH2 + O2 = [eIF5A protein]-hypusine + A + H2O [RHEA:14101]
